MapMan bin: Solute transport > carrier-mediated transport > IT superfamily > phosphate transporter (PHO)
Species: Sequoiadendron giganteum
Database: MapMan bin assignment (PLAZA 5.0)
Identifier: 24.2.7.4
Parent bin: Solute transport > carrier-mediated transport > IT superfamily

Genes assigned to this bin (6):
SEGI_00498, SEGI_09915, SEGI_11942, SEGI_15511, SEGI_39074, SEGI_41556
